A KEGG organism pathway
Organism: Polaribacter litorisediminis (Prokaryotes > Bacteria > Bacteroidota > Polaribacter)
Projected from a reference pathway through KEGG orthologs, so not all of it need apply to this organism.

[Reactions]
L-Tyrosine <=> 3-(4-Hydroxyphenyl)pyruvate. L-Tyrosine + 2-Oxoglutarate <=> 3-(4-Hydroxyphenyl)pyruvate + L-Glutamate (R00734, EC 2.6.1.1, 2.6.1.9). Catalysed by aspartate aminotransferase: K8354_08435, K8354_11170; histidinol-phosphate aminotransferase: hisC (K8354_06330).
Prephenate => 3-(4-Hydroxyphenyl)pyruvate. Prephenate + NAD+ <=> 3-(4-Hydroxyphenyl)pyruvate + CO2 + NADH + H+ (R01728, EC 1.3.1.12). Catalysed by prephenate dehydrogenase: K8354_00445.

Name of this pathway: Novobiocin biosynthesis - Polaribacter litorisediminis
KEGG pathway plit00401
Class: Metabolism > Biosynthesis of other secondary metabolites
